Entner-Doudoroff pathway in Atlantibacter hermannii ATCC 33651

Genome GCF_008064855.1 (Gammaproteobacteria); 1 of 1 orthologous groups present.

- Eda, 2-keto-3-deoxy-6-phosphogluconate aldolase (COG0800; EC 4.1.2.14): FV157_RS08230 (WP_002435524.1, 205 aa), FV157_RS16300 (WP_002462902.1, 213 aa)
  2-dehydro-3-deoxy-6-phospho-D-gluconate = D-glyceraldehyde 3-phosphate + pyruvate
